UDP-alpha-D-glucuronate biosynthesis in Corallococcus exercitus

Class: Nucleotide-sugar biosynthesis. Proteins placed by automatic annotation (unreviewed entries).

Sub-pathway: UDP-alpha-D-glucuronate from UDP-alpha-D-glucose
Step 1 of 1: UDP-glucose 6-dehydrogenase (EC 1.1.1.22). Genes: HMI49_07785 (A0A7Y4KG02), HMI49_29210 (A0A7Y4NTU3)
  UDP-alpha-D-glucose + 2 NAD(+) + H2O = UDP-alpha-D-glucuronate + 2 NADH + 3 H(+) [RHEA:23596]
